Organism: Polymorphum gilvum SL003B-26A1. Proteins placed by automatic annotation (unreviewed entries).

Other members. Genes: mdoD (SL003B_0230, F2J0D5), mdoG (SL003B_2615, F2J496)

Pathway: osmoregulated periplasmic glucan (OPG) biosynthesis (glycan metabolism) in Polymorphum gilvum SL003B-26A1.
